One subsystem of EMBL GEMs Treponema pedis str T A4, a genome-scale metabolic model of Treponema pedis str T A4: 8 reactions and 5 genes.
The model file names no subsystems; reactions are grouped by the subsystem or pathway that their identifiers have in BiGG, VMH, KEGG or MetaCyc, so a group may be only a fragment of its pathway.

- 2-Dehydro-3-deoxy-D-gluconate 6-phosphate -> Glyceraldehyde 3-phosphate + Pyruvate in the cytosol. 2-dehydro-3-deoxy-phosphogluconate aldolase (EC 4.1.2.55), no gene assigned.
- Alpha-D-Ribose 5-phosphate + D-Xylulose 5-phosphate <-> Glyceraldehyde 3-phosphate + Sedoheptulose 7-phosphate in the cytosol. Transketolase (EC 2.2.1.1), encoded by WP_029408771.1.
- D-Erythrose 4-phosphate + D-Xylulose 5-phosphate <-> D-Fructose 6-phosphate + Glyceraldehyde 3-phosphate in the cytosol. Transketolase (EC 2.2.1.1), encoded by WP_029408771.1.
- ATP + Sedoheptulose 7-phosphate -> ADP + H+ + Sedoheptulose 1,7-bisphosphate in the cytosol. Phosphofructokinase (s7p) (EC 2.7.1.11), no gene assigned.
- Sedoheptulose 1,7-bisphosphate <-> Dihydroxyacetone phosphate + D-Erythrose 4-phosphate in the cytosol. Sedoheptulose 1,7-bisphosphate D-glyceraldehyde-3-phosphate-lyase (EC 4.1.2.13), encoded by WP_024465363.1.
- D-Glucose 6-phosphate <-> Beta D glucose 6 phosphate in the cytosol. Glucose 6 phosphate isomerase (EC 5.3.1.9), encoded by WP_020964459.1.
- Alpha-D-Ribose 5-phosphate <-> D-Ribulose 5-phosphate in the cytosol. Ribose-5-phosphate isomerase (EC 5.3.1.6), encoded by WP_020965792.1.
- D-Ribulose 5-phosphate <-> D-Xylulose 5-phosphate in the cytosol. Ribulose 5-phosphate 3-epimerase (EC 5.1.3.1), encoded by WP_020964928.1.

Subsystem: Pentose phosphate pathway